Organism: Chaetorhynchus papuensis. Proteins placed by automatic annotation (unreviewed entries).

Sub-pathway: acetoacetate from (S)-3-hydroxy-3-methylglutaryl-CoA
Step 1 of 1: hydroxymethylglutaryl-CoA lyase (EC 4.1.3.4). Genes: Hmgcll1 (CHAPAP_R05558, A0A7K8J1S7), Hmgcl (CHAPAP_R12603, A0A7K8J1V1)
  (3S)-3-hydroxy-3-methylglutaryl-CoA = acetoacetate + acetyl-CoA [RHEA:24404]

Pathway: (S)-3-hydroxy-3-methylglutaryl-CoA degradation (metabolic intermediate metabolism) in Chaetorhynchus papuensis.
